L-arginine biosynthesis in Natrinema pallidum

Class: Amino-acid biosynthesis. Proteins placed by automatic annotation (unreviewed entries).

Sub-pathway: carbamoyl phosphate from bicarbonate
Step 1 of 1: carbamoyl-phosphate synthase (glutamine-hydrolyzing) (EC 6.3.5.5). Genes: carA (FGF80_09270, A0A4P9TFF3)
  hydrogencarbonate + L-glutamine + 2 ATP + H2O = carbamoyl phosphate + L-glutamate + 2 ADP + phosphate + 2 H(+) [RHEA:18633]
  L-glutamine + H2O = L-glutamate + NH4(+) [RHEA:15889]
Step 1 of 1: carbamoyl-phosphate synthase (glutamine-hydrolyzing) (EC 6.3.5.5); carbamoyl-phosphate synthase (ammonia) (EC 6.3.4.16). Genes: carB (FGF80_07580, A0A4V1IEY4)
  hydrogencarbonate + L-glutamine + 2 ATP + H2O = carbamoyl phosphate + L-glutamate + 2 ADP + phosphate + 2 H(+) [RHEA:18633]
  hydrogencarbonate + NH4(+) + 2 ATP = carbamoyl phosphate + 2 ADP + phosphate + 2 H(+) [RHEA:18029]

Sub-pathway: L-arginine from L-ornithine and carbamoyl phosphate
Step 2 of 3: argininosuccinate synthase (EC 6.3.4.5). Genes: argG (FGF80_16445, A0A4V1IFE5)
  L-citrulline + L-aspartate + ATP = 2-(N(omega)-L-arginino)succinate + AMP + diphosphate + H(+) [RHEA:10932]
Step 3 of 3: argininosuccinate lyase (EC 4.3.2.1). Genes: argH (FGF80_16440, A0A4P9TIK9)
  2-(N(omega)-L-arginino)succinate = fumarate + L-arginine [RHEA:24020]

Not placed at a step:
Member: [amino group carrier protein]-lysine hydrolase (EC 3.5.1.130); [amino group carrier protein]-ornithine hydrolase (EC 3.5.1.132). Genes: lysK (FGF80_16410, A0A4P9TID0)
  [amino-group carrier protein]-C-terminal-gamma-(L-lysyl)-L-glutamate + H2O = [amino-group carrier protein]-C-terminal-L-glutamate + L-lysine [RHEA:48684]
  [amino-group carrier protein]-C-terminal-gamma-(L-ornithyl)-L-glutamate + H2O = [amino-group carrier protein]-C-terminal-L-glutamate + L-ornithine [RHEA:52676]
Member: [amino-group carrier protein]-L-glutamate 6-kinase (EC 2.7.2.19); [amino-group carrier protein]-L-2-aminoadipate 6-kinase (EC 2.7.2.17). Genes: lysZ (FGF80_16420, A0A4P9TL31)
  [amino-group carrier protein]-C-terminal-gamma-(L-glutamyl)-L-glutamate + ATP = [amino-group carrier protein]-C-terminal-gamma-(5-phospho-L-glutamyl)-L-glutamate + ADP [RHEA:52632]
  [amino-group carrier protein]-C-terminal-N-(1,4-dicarboxybutan-1-yl)-L-glutamine + ATP = [amino-group carrier protein]-C-terminal-N-(1-carboxy-5-phosphooxy-5-oxopentan-1-yl)-L-glutamine + ADP [RHEA:41944]
Member: [amino-group carrier protein]-5-phospho-L-glutamate reductase (EC 1.2.1.106); [amino-group carrier protein]-6-phospho-L-2-aminoadipate reductase (EC 1.2.1.103). Genes: lysY (FGF80_16425, A0A4P9TID2)
  [amino-group carrier protein]-C-terminal-gamma-(L-glutamyl-5-semialdehyde)-L-glutamate + phosphate + NADP(+) = [amino-group carrier protein]-C-terminal-gamma-(5-phospho-L-glutamyl)-L-glutamate + NADPH + H(+) [RHEA:52668]
  [amino-group carrier protein]-C-terminal-N-(1-carboxy-5-oxopentan-1-yl)-L-glutamine + phosphate + NADP(+) = [amino-group carrier protein]-C-terminal-N-(1-carboxy-5-phosphooxy-5-oxopentan-1-yl)-L-glutamine + NADPH + H(+) [RHEA:41948]
Member: [amino-group carrier protein]-gamma-(L-ornithyl)-L-glutamate aminotransferase (EC 2.6.1.124); [amino group carrier protein]-gamma-(L-lysyl)-L-glutamate aminotransferase (EC 2.6.1.118). Genes: lysJ (FGF80_16415, A0A4P9TII3)
  [amino-group carrier protein]-C-terminal-gamma-(L-ornithyl)-L-glutamate + 2-oxoglutarate = [amino-group carrier protein]-C-terminal-gamma-(L-glutamyl-5-semialdehyde)-L-glutamate + L-glutamate [RHEA:52672]
  [amino-group carrier protein]-C-terminal-gamma-(L-lysyl)-L-glutamate + 2-oxoglutarate = [amino-group carrier protein]-C-terminal-N-(1-carboxy-5-oxopentan-1-yl)-L-glutamine + L-glutamate [RHEA:41952]
